Organism: Brassica oleracea
Source: MapMan bin assignment (PLAZA 5.0)

Genes assigned to this bin (1):
- BolC8t47784H

MapMan bin: Clade-specific metabolism > Brassicaceae > glucosinolate biosynthesis > benzenic and indolic core structure > aldoxime oxidase
Identifier: 30.1.1.6.3
Parent bin: Clade-specific metabolism > Brassicaceae > glucosinolate biosynthesis > benzenic and indolic core structure
